Pathway: Cyanoamino acid metabolism - Streptococcus lutetiensis
KEGG pathway slu00460
Organism: Streptococcus lutetiensis (Prokaryotes > Bacteria > Bacilli > Streptococcus)
Projected from a reference pathway through KEGG orthologs, so not all of it need apply to this organism.
Class: Metabolism > Metabolism of other amino acids

Reactions:
- L-Aspartate => L-Asparagine. ATP + L-Aspartate + Ammonia <=> AMP + Diphosphate + L-Asparagine (R00483, EC 6.3.1.1). Catalysed by aspartate--ammonia ligase: KE3_0524.
- L-Asparagine => L-Aspartate. L-Asparagine + H2O <=> L-Aspartate + Ammonia (R00485, EC 3.5.1.1). Catalysed by L-asparaginase: KE3_1734.
